DNA replication in Streptococcus pyogenes serotype M1

Class: Genetic information processing. Proteins placed by automatic annotation (unreviewed entries).

Member: ribonucleoside-diphosphate reductase (EC 1.17.4.1). Genes: nrdF.2 (SPy_1378, Q99Z62), nrdE.2 (SPy_1375, Q99Z63), nrdE.1 (SPy_0427, Q9A175), nrdF.1 (SPy_0425, Q9A177)
  a 2'-deoxyribonucleoside 5'-diphosphate + [thioredoxin]-disulfide + H2O = a ribonucleoside 5'-diphosphate + [thioredoxin]-dithiol [RHEA:23252]
